Organism: Lachnellula occidentalis. Proteins placed by automatic annotation (unreviewed entries).

Sub-pathway: (S)-malate from isocitrate
Step 2 of 2: malate synthase (EC 2.3.3.9). Genes: acu-9 (LOCC1_G000251, A0A8H8S9K9)
  glyoxylate + acetyl-CoA + H2O = (S)-malate + CoA + H(+) [RHEA:18181]

Pathway: glyoxylate cycle (carbohydrate metabolism) in Lachnellula occidentalis.
